Coenzyme metabolism > NAD/NADP biosynthesis > NAD synthase
Glycine max, MapMan bin assignment (PLAZA 5.0)

Identifier: 7.9.4
Parent bin: Coenzyme metabolism > NAD/NADP biosynthesis

Genes assigned to this bin (2):
- LOC100804904 (glutamine-dependent NAD(+) synthetase)
- LOC100777145 (glutamine-dependent NAD(+) synthetase)
